MapMan bin: Multi-process regulation > SnRK1-kinase regulatory system > SnRK1 protein kinase complex
Species: Marchantia polymorpha
Database: MapMan bin assignment (MapMan store resource 538)
Identifier: 27.3.1
Parent bin: Multi-process regulation > SnRK1-kinase regulatory system
Child terms with annotated genes: Multi-process regulation > SnRK1-kinase regulatory system > SnRK1 protein kinase complex > catalytic subunit alpha (2); Multi-process regulation > SnRK1-kinase regulatory system > SnRK1 protein kinase complex > regulatory subunit beta (4); Multi-process regulation > SnRK1-kinase regulatory system > SnRK1 protein kinase complex > regulatory subunit gamma (3); Multi-process regulation > SnRK1-kinase regulatory system > SnRK1 protein kinase complex > regulatory subunit betagamma (1)

Multi-process regulation > SnRK1-kinase regulatory system > SnRK1 protein kinase complex > catalytic subunit alpha (2):
- mapoly0038s0082
- mapoly0160s0010

Multi-process regulation > SnRK1-kinase regulatory system > SnRK1 protein kinase complex > regulatory subunit beta (4):
mapoly0002s0309 mapoly0126s0046 mapoly0158s0025 mapoly1745s0001

Multi-process regulation > SnRK1-kinase regulatory system > SnRK1 protein kinase complex > regulatory subunit gamma (3):
- mapoly0118s0039
- mapoly0009s0230
- mapoly0027s0183

Multi-process regulation > SnRK1-kinase regulatory system > SnRK1 protein kinase complex > regulatory subunit betagamma (1):
- mapoly0051s0005
